L-kynurenine degradation in Cnemophilus loriae

Class: Amino-acid degradation. Proteins placed by automatic annotation (unreviewed entries).

Sub-pathway: kynurenate from L-kynurenine
Step 1 of 2: kynurenine--oxoglutarate transaminase (EC 2.6.1.7); cysteine-S-conjugate beta-lyase (EC 4.4.1.13); kynurenine--glyoxylate transaminase (EC 2.6.1.63). Genes: Kyat3 (CNELOR_R11168, A0A7K8AA84)
  L-kynurenine + 2-oxoglutarate = kynurenate + L-glutamate + H2O [RHEA:65560]
  an S-substituted L-cysteine + H2O = a thiol + pyruvate + NH4(+) [RHEA:18121]
  L-kynurenine + glyoxylate = kynurenate + glycine + H2O [RHEA:65896]
  3-hydroxy-L-kynurenine + glyoxylate = xanthurenate + glycine + H2O [RHEA:65900]
